MapMan bin: Chromatin organisation > nucleosome remodeling > SWI/SNF chromatin remodeling complexes > plant-specific components > component LFR
Species: Eragrostis curvula
Database: MapMan bin assignment (PLAZA 5.0)
Identifier: 12.4.1.3.1
Parent bin: Chromatin organisation > nucleosome remodeling > SWI/SNF chromatin remodeling complexes > plant-specific components

Genes assigned to this bin (2):
- EJB05_21028
- EJB05_21042
